# One carbon pool by folate - Roseobacter algicola (ex Choi et al. 2025) (nom. illeg.)
KEGG pathway ralg00670
Organism: Roseobacter algicola (ex Choi et al. 2025) (nom. illeg.) (Prokaryotes > Bacteria > Alphaproteobacteria > Roseobacter)
Derived from the reference map by orthology, which does not show that the pathway is active here.
Only part of this genome's gene assignments is listed here.
Class: Metabolism > Metabolism of cofactors and vitamins

## C1-unit interconversion, prokaryotes (module M00140, partly present)
(1) Tetrahydrofolate <=> 5,10-Methylenetetrahydrofolate. 5,10-Methylenetetrahydrofolate + Glycine + H2O <=> Tetrahydrofolate + L-Serine (R00945, EC 2.1.2.1). Catalysed by glycine hydroxymethyltransferase: glyA (AB4K19_013445).
(2) 5,10-Methylenetetrahydrofolate <=> 5,10-Methenyltetrahydrofolate. 5,10-Methylenetetrahydrofolate + NADP+ <=> 5,10-Methenyltetrahydrofolate + NADPH (R01220, EC 1.5.1.5). Catalysed by methylenetetrahydrofolate dehydrogenase (NADP+) / methenyltetrahydrofolate cyclohydrolase: folD (AB4K19_010760).
(3) 5,10-Methenyltetrahydrofolate <=> 10-Formyltetrahydrofolate. 5,10-Methenyltetrahydrofolate + H2O <=> 10-Formyltetrahydrofolate + H+ (R01655, EC 3.5.4.9). Catalysed by methylenetetrahydrofolate dehydrogenase (NADP+) / methenyltetrahydrofolate cyclohydrolase: folD.
(4) 10-Formyltetrahydrofolate <=> Tetrahydrofolate. Reaction R00943.

## Methionine degradation (module M00035, partly present)
(1) L-Methionine => S-Adenosyl-L-methionine. Orthophosphate + Diphosphate + S-Adenosyl-L-methionine <=> ATP + L-Methionine + H2O (R00177, EC 2.5.1.6). Catalysed by S-adenosylmethionine synthetase: metK (AB4K19_013035).
(2) S-Adenosyl-L-methionine => S-Adenosyl-L-homocysteine. Reaction R04858.
(3) S-Adenosyl-L-homocysteine => L-Homocysteine. S-Adenosyl-L-homocysteine + H2O <=> Adenosine + L-Homocysteine (R00192, EC 3.13.2.1). Catalysed by adenosylhomocysteinase: ahcY (AB4K19_017040).
(4) L-Serine + L-Homocysteine => L-Cystathionine. Reaction R01290.

## Further reactions
* Choline => Betaine aldehyde. Choline + Acceptor <=> Betaine aldehyde + Reduced acceptor (R01025, EC 1.1.99.1). Catalysed by choline dehydrogenase: betA (AB4K19_011190).

## Other genes on the map
* lpdA (AB4K19_002055): dihydrolipoyl dehydrogenase [K00382; EC 1.8.1.4]
* lpdA (AB4K19_005450): dihydrolipoyl dehydrogenase [K00382; EC 1.8.1.4]
